Organism: Providencia stuartii. Proteins placed by automatic annotation (unreviewed entries).

Sub-pathway: L-glutamate from L-proline
Step 2 of 2: L-glutamate gamma-semialdehyde dehydrogenase (EC 1.2.1.88); proline dehydrogenase (EC 1.5.5.2). Genes: putA (A3Q29_00050, A0A1S1HUX5)
  L-glutamate 5-semialdehyde + NAD(+) + H2O = L-glutamate + NADH + 2 H(+) [RHEA:30235]
  L-proline + a quinone = (S)-1-pyrroline-5-carboxylate + a quinol + H(+) [RHEA:23784]

Pathway: L-proline degradation into L-glutamate (amino-acid degradation) in Providencia stuartii.
